A KEGG organism pathway
Organism: Yersinia kristensenii (Prokaryotes > Bacteria > Enterobacteria > Yersinia)
Derived from the reference map by orthology, which does not show that the pathway is active here.

Interactions and regulation (reference wiring, genes placed by orthology):
- Key: -> activation, -| inhibition, => induced expression, =| repressed expression, --- binding, -+- dissociation, ..> indirect effect, -/- lost interaction, ... state change.
- HRD70_10035 [iscS] -> sseA/HRD70_10750 [TST]
- HRD70_10035 [iscS] -> tusA
- tusA -> tusD
- tusD -> tusC; tusE
- tusE -> mnmA (binding/association)
- moaD/HRD70_18010 [moaD] --- moeB
- moaD/HRD70_18010 [moaD] -> moaE
- HRD70_10035 [iscS] -> moeB
- tusB -> tusC
- HRD70_10035 [iscS] -> thiI
- thiI --- HRD70_02735 [thiF]
- thiS -> HRD70_02735 [thiF]

Genes:
- HRD70_10035: IscS subfamily cysteine desulfurase [K04487; EC 2.8.1.7]
- HRD70_10750: sulfurtransferase [K01011; EC 2.8.1.1, 2.8.1.2]
- sseA (HRD70_19295): 3-mercaptopyruvate sulfurtransferase [K01011; EC 2.8.1.1, 2.8.1.2]
- tusA (HRD70_05645): sulfurtransferase TusA [K04085; EC 2.8.1.-]
- tusB (HRD70_03110): sulfurtransferase complex subunit TusB [K07237]
- tusC (HRD70_03115): sulfurtransferase complex subunit TusC [K07236]
- tusD (HRD70_03120): sulfurtransferase complex subunit TusD [K07235; EC 2.8.1.-]
- tusE (HRD70_12840): sulfurtransferase TusE [K11179; EC 2.8.1.-]
- mnmA (HRD70_13535): tRNA 2-thiouridine(34) synthase MnmA [K00566; EC 2.8.1.13]
- moaE (HRD70_19410): molybdopterin synthase catalytic subunit MoaE [K03635; EC 2.8.1.12]
- moaA (HRD70_19425): GTP 3',8-cyclase MoaA [K03639; EC 4.1.99.22]
- HRD70_18010: MoaD/ThiS family protein [K03636]
- moaD (HRD70_19415): molybdopterin synthase sulfur carrier subunit [K03636]
- moeB (HRD70_19120): molybdopterin-synthase adenylyltransferase MoeB [K21029; EC 2.7.7.80]
- moeB (HRD70_18015): molybdopterin-synthase adenylyltransferase MoeB [K21147; EC 2.7.7.80, 2.7.7.-, 2.8.1.11, 2.8.1.-]
- moaC (HRD70_19420): cyclic pyranopterin monophosphate synthase MoaC [K03637; EC 4.6.1.17]
- mog (HRD70_07955): molybdopterin adenylyltransferase [K03831; EC 2.7.7.75]
- thiI (HRD70_21010): tRNA 4-thiouridine(8) synthase ThiI [K03151; EC 2.8.1.4]
- thiS (HRD70_02740): sulfur carrier protein ThiS [K03154]
- HRD70_02735: HesA/MoeB/ThiF family protein [K03148; EC 2.7.7.73]

Name of this pathway: Sulfur relay system - Yersinia kristensenii
KEGG pathway yki04122
Class: Genetic Information Processing > Folding, sorting and degradation

Ubiquitin and ubiquitin-like proteins (Ubls) are signalling messengers that control many cellular functions, such as cell proliferation, apoptosis, and DNA repair. It is suggested that Ub-protein modification evolved from prokaryotic sulfurtransfer systems. Molybdenum cofactor (Moco) and thiamin are sulfur-containing cofactors whose biosynthesis includes a key sulfur transfer step that uses unique sulfur carrier proteins, MoaD and ThiS. Ubiquitin, MoaD, and ThiS are all structurally related proteins whose C-termini are activated through adenylation by homologous E1-like enzymes. s2T biosynthesis may share similar chemistry with Moco and thiamin synthesis. In Saccharomyces cerevisiae, Urm1 and Uba4 function as part of a ubl protein conjugation system, though they have sequence homology to bacterial sulfur-transfer enzymes and the ability to function in sulfur transfer.
